Organism: Pediococcus pentosaceus ATCC 25745. Proteins placed by automatic annotation (unreviewed entries).

Member: aldose 1-epimerase (EC 5.1.3.3); maltose epimerase (EC 5.1.3.21). Genes: PEPE_0221 (Q03HK0)
  alpha-D-glucose = beta-D-glucose [RHEA:10264]
  alpha-maltose = beta-maltose [RHEA:21228]
Member: maltose epimerase (EC 5.1.3.21). Genes: PEPE_1059 (Q03FA7)
  alpha-maltose = beta-maltose [RHEA:21228]

Pathway: hexose metabolism (carbohydrate metabolism) in Pediococcus pentosaceus ATCC 25745.
